PpGpp biosynthesis in Mycobacterium riyadhense

Class: Purine metabolism. Proteins placed by automatic annotation (unreviewed entries).

Sub-pathway: ppGpp from GTP
Step 1 of 2: GTP diphosphokinase (EC 2.7.6.5). Genes: AWC22_10105 (A0A1X2DGU3)
  GTP + ATP = guanosine 3'-diphosphate 5'-triphosphate + AMP [RHEA:22088]
